Organism: Secale cereale
Source: MapMan bin assignment (PLAZA 5.0)

Sugar efflux transporter (37):
GWHGASIY023034, GWHGASIY024298, GWHGASIY041842, GWHGASIY041845, GWHGASIY015616, GWHGASIY001630, GWHGASIY036522, GWHGASIY032122, GWHGASIY042155, GWHGASIY000548, GWHGASIY020081, GWHGASIY004545, GWHGASIY041843, GWHGASIY015628, GWHGASIY041840, GWHGASIY034110, GWHGASIY034113, GWHGASIY041837, GWHGASIY041838, GWHGASIY021260, GWHGASIY024299, GWHGASIY035756, GWHGASIY019939, GWHGASIY023880, GWHGASIY017086,
GWHGASIY031649, GWHGASIY024325, GWHGASIY036466, GWHGASIY019718, GWHGASIY003485, GWHGASIY037664, GWHGASIY034111, GWHGASIY034109, GWHGASIY035740, GWHGASIY031420, GWHGASIY042133, GWHGASIY023879

Protein (6):
GWHGASIY018481 GWHGASIY018487 GWHGASIY022397 GWHGASIY025936 GWHGASIY016227 GWHGASIY021608

Protein (3):
GWHGASIY022647, GWHGASIY022656, GWHGASIY037885

MapMan bin: Solute transport > carrier-mediated transport > TOC superfamily
Identifier: 24.2.6
Parent bin: Solute transport > carrier-mediated transport
Child terms with annotated genes: Solute transport > carrier-mediated transport > TOC superfamily > sugar efflux transporter (SWEET) (37); Solute transport > carrier-mediated transport > TOC superfamily > transport protein (TSUP) (6); Solute transport > carrier-mediated transport > TOC superfamily > transport protein (NiCoT) (3)
